OB03G25680 targets
Oryza brachyantha, PlantRegMap

Method: promoter motif matches that lie in conserved elements or pass the FunTFBS conservation filter

Targets with a functional binding site (FunTFBS) (6):
OB01G25540 OB01G29400 OB01G36990 OB10G19030 OB11G26330 OB12G23040

Targets with a motif in a conserved element (40):
EPlOBRG00000001070, EPlOBRG00000001080, EPlOBRG00000001091, EPlOBRG00000001102, EPlOBRG00000001113, EPlOBRG00000001124, EPlOBRG00000001135, EPlOBRG00000001146, EPlOBRG00000001157, EPlOBRG00000001303, EPlOBRG00000001367, OB01G34850, OB01G42370, OB01G55070, OB02G27070, OB02G33060, OB02G34850, OB02G35830, OB02G37160, OB02G40170, OB02G40390, OB02G42160, OB03G11120, OB03G14630, OB03G16010,
OB03G39940, OB03G40640, OB03G41050, OB04G15660, OB04G36720, OB06G20900, OB06G34790, OB07G28560, OB08G11710, OB08G23840, OB09G21510, OB10G12730, OB10G16570, OB10G17170, OB10G19800
